MapMan bin: External stimuli response > virus > virus movement
Species: Musa acuminata
Database: MapMan bin assignment (PLAZA 5.0)
Identifier: 26.11.1
Parent bin: External stimuli response > virus
Child terms with annotated genes: External stimuli response > virus > virus movement > plasmodesmal protein (PDLP) (12)

External stimuli response > virus > virus movement > plasmodesmal protein (PDLP) (12):
Ma01_g20200, Ma02_g20540, Ma03_g07400, Ma04_g20690, Ma04_g24000, Ma04_g31180, Ma05_g12750, Ma07_g12280, Ma08_g12440, Ma08_g23680, Ma09_g27860, Ma11_g02370
